Organism: Solanum lycopersicum
Source: MapMan bin assignment (PLAZA 5.0)

Factor (2):
- LOC101267351 (histone-lysine N-methyltransferase family member SUVH9-like)
- LOC101268173 (histone-lysine N-methyltransferase family member SUVH9-like)

RDR2-polymerase accessory protein (1):
- LOC101262122 (SNF2 domain-containing protein CLASSY 1-like)

De novo methylase (3):
DRM5, DRM6, DRM7

Ribonuclease (1):
LOC101267583

SiRNA-integrating factor (5):
LOC101246438, AGO4A, AGO6, AGO4B, AGO4D

Accessory complex (9):
- Solyc10g045190.3
- Solyc06g051990.4
- LOC101258444 (protein DEFECTIVE IN MERISTEM SILENCING 3)
- LOC101253130 (uncharacterized LOC101253130)
- Solyc09g082420.1
- LOC101266874 (protein CHROMATIN REMODELING 35)
- Solyc09g082440.1
- Solyc03g083170.3
- Solyc09g082430.1

Non-canonical (5):
Solyc02g069270.2, LOC101248841, AGO2A, Solyc02g084520.3, AGO3

Downstream SUVH-DNAJ reader complex (7):
- Solyc04g076270.1
- LOC101258606 (histone-lysine N-methyltransferase, H3 lysine-9 specific SUVH1)
- Solyc09g082050.4
- Solyc07g007230.4
- Solyc01g105780.4
- LOC101266383 (uncharacterized LOC101266383)
- LOC138339660 (uncharacterized LOC138339660)

Auxiliary factor (7):
- LOC101246200 (protein MICRORCHIDIA 2-like)
- Solyc10g081760.3
- Solyc01g009920.3
- LOC101245442 (protein MICRORCHIDIA 7-like)
- LOC101246893 (uncharacterized LOC101246893)
- LOC101252891 (protein MICRORCHIDIA 6-like)
- LOC101246668 (protein MICRORCHIDIA 6-like)

Stabilization factor (2):
SGS3, Solyc05g005450.2

Regulatory protein (8):
Solyc01g060210.4, LOC101265733, Solyc06g076200.2, Solyc01g015060.1, Solyc06g051810.4, Solyc06g076210.3, Solyc06g005550.3, LOC101244470

Polymerase-V auxiliary factor (1):
Solyc11g008150.3

Polymerase-IV/V auxiliary factor (1):
LOC101247931

Polymerase-IV-positioning factor (4):
- LOC101246504 (protein SAWADEE HOMEODOMAIN HOMOLOG 1)
- LOC101249746 (protein SAWADEE HOMEODOMAIN HOMOLOG 2-like)
- LOC101256958 (protein SAWADEE HOMEODOMAIN HOMOLOG 1)
- LOC101264256 (protein SAWADEE HOMEODOMAIN HOMOLOG 2)

Endoribonuclease (1):
DCL3

SsRNA polymerase (1):
LOC101250389

MapMan bin: Chromatin organisation > DNA methylation > RNA-directed DNA methylation (RdDM) pathway
Identifier: 12.5.1
Parent bin: Chromatin organisation > DNA methylation
Child terms with annotated genes: Chromatin organisation > DNA methylation > RNA-directed DNA methylation (RdDM) pathway > methyl-DNA-binding factor (SUVH2/9) (2); Chromatin organisation > DNA methylation > RNA-directed DNA methylation (RdDM) pathway > RDR2-polymerase accessory protein (CLSY1/2) (1); Chromatin organisation > DNA methylation > RNA-directed DNA methylation (RdDM) pathway > de novo DNA methylase (DRM) (3); Chromatin organisation > DNA methylation > RNA-directed DNA methylation (RdDM) pathway > ribonuclease (RTL2) (1); Chromatin organisation > DNA methylation > RNA-directed DNA methylation (RdDM) pathway > siRNA-integrating factor (AGO) (5); Chromatin organisation > DNA methylation > RNA-directed DNA methylation (RdDM) pathway > DNA methylation accessory complex (DDR) (9); Chromatin organisation > DNA methylation > RNA-directed DNA methylation (RdDM) pathway > non-canonical RdDM pathway (5); Chromatin organisation > DNA methylation > RNA-directed DNA methylation (RdDM) pathway > downstream SUVH-DNAJ methylation reader complex (7); Chromatin organisation > DNA methylation > RNA-directed DNA methylation (RdDM) pathway > auxiliary factor (MORC) (7); Chromatin organisation > DNA methylation > RNA-directed DNA methylation (RdDM) pathway > stabilization factor (SGS3) (2); Chromatin organisation > DNA methylation > RNA-directed DNA methylation (RdDM) pathway > regulatory protein (IDN/IDP) (8); Chromatin organisation > DNA methylation > RNA-directed DNA methylation (RdDM) pathway > RNA polymerase-V auxiliary factor (KTF1/SPT5L) (1); Chromatin organisation > DNA methylation > RNA-directed DNA methylation (RdDM) pathway > RNA polymerase-IV/V auxiliary factor (RDM4) (1); Chromatin organisation > DNA methylation > RNA-directed DNA methylation (RdDM) pathway > RNA polymerase-IV-positioning factor (SHH) (4); Chromatin organisation > DNA methylation > RNA-directed DNA methylation (RdDM) pathway > endoribonuclease (DCL3) (1); Chromatin organisation > DNA methylation > RNA-directed DNA methylation (RdDM) pathway > ssRNA polymerase (RDR2) (1)
